A KEGG organism pathway
Organism: Paracoccus suum (Prokaryotes > Bacteria > Alphaproteobacteria > Paracoccus)
Derived from the reference map by orthology, which does not show that the pathway is active here.
Only part of this genome's gene assignments is listed here.

Reaction sequence 1:
1. D-Fructose 6-phosphate => D-Glucosamine 6-phosphate. L-Glutamine + D-Fructose 6-phosphate <=> L-Glutamate + D-Glucosamine 6-phosphate (R00768, EC 2.6.1.16). Catalysed by glutamine---fructose-6-phosphate transaminase (isomerizing): glmS (DRW48_00035), DRW48_05900.
2. D-Glucosamine 6-phosphate <=> alpha-D-Glucosamine 1-phosphate. alpha-D-Glucosamine 1-phosphate <=> D-Glucosamine 6-phosphate (R02060, EC 5.4.2.10). Catalysed by phosphoglucosamine mutase: DRW48_12940.
3. alpha-D-Glucosamine 1-phosphate => N-Acetyl-alpha-D-glucosamine 1-phosphate. Acetyl-CoA + alpha-D-Glucosamine 1-phosphate <=> CoA + N-Acetyl-alpha-D-glucosamine 1-phosphate (R05332, EC 2.3.1.157). Catalysed by bifunctional UDP-N-acetylglucosamine pyrophosphorylase / glucosamine-1-phosphate N-acetyltransferase: DRW48_00030.
4. N-Acetyl-alpha-D-glucosamine 1-phosphate => UDP-N-acetyl-alpha-D-glucosamine. UTP + N-Acetyl-alpha-D-glucosamine 1-phosphate <=> Diphosphate + UDP-N-acetyl-alpha-D-glucosamine (R00416, EC 2.7.7.23). Catalysed by bifunctional UDP-N-acetylglucosamine pyrophosphorylase / glucosamine-1-phosphate N-acetyltransferase: DRW48_00030.
5. UDP-N-acetyl-alpha-D-glucosamine => UDP-N-acetyl-3-(1-carboxyvinyl)-D-glucosamine. Phosphoenolpyruvate + UDP-N-acetyl-alpha-D-glucosamine <=> UDP-N-acetyl-3-(1-carboxyvinyl)-D-glucosamine + Orthophosphate (R00660, EC 2.5.1.7). Catalysed by UDP-N-acetylglucosamine 1-carboxyvinyltransferase: murA (DRW48_14080).
6. UDP-N-acetyl-3-(1-carboxyvinyl)-D-glucosamine => UDP-N-acetylmuramate. UDP-N-acetylmuramate + NAD+ <=> UDP-N-acetyl-3-(1-carboxyvinyl)-D-glucosamine + NADH + H+ (R03191, EC 1.3.1.98). Catalysed by UDP-N-acetylmuramate dehydrogenase: DRW48_00600. Alternatively: UDP-N-acetylmuramate + NADP+ <=> UDP-N-acetyl-3-(1-carboxyvinyl)-D-glucosamine + NADPH + H+ (R03192, EC 1.3.1.98). Catalysed by UDP-N-acetylmuramate dehydrogenase: DRW48_00600.

Reaction sequence 2:
1. D-Fructose 6-phosphate <=> D-Mannose 6-phosphate. D-Mannose 6-phosphate <=> D-Fructose 6-phosphate (R00772, EC 5.3.1.8). Catalysed by mannose-1-phosphate guanylyltransferase / mannose-6-phosphate isomerase: DRW48_07725.
2. D-Mannose 6-phosphate <=> D-Mannose 1-phosphate (R01818, EC 5.4.2.8). Catalysed by phosphomannomutase: DRW48_04610.
3. D-Mannose 1-phosphate <=> GDP-mannose. GTP + D-Mannose 1-phosphate <=> Diphosphate + GDP-mannose (R00885, EC 2.7.7.13). Catalysed by mannose-1-phosphate guanylyltransferase / mannose-6-phosphate isomerase: DRW48_07725.

Reaction sequence 3:
1. UDP-glucose <=> UDP-alpha-D-galactose (R00291, EC 5.1.3.2). Catalysed by UDP-glucose 4-epimerase: DRW48_00780, galE (DRW48_02525), DRW48_03485.
2. UDP-alpha-D-galactose <=> UDP-alpha-D-galactofuranose (R00505, EC 5.4.99.9). Catalysed by UDP-galactopyranose mutase: glf (DRW48_12440).

Reaction sequence 4 (genes listed for only part of it):
1. 1,6-Anhydro-N-acetyl-beta-muramate => N-Acetylmuramic acid 6-phosphate. ATP + 1,6-Anhydro-N-acetyl-beta-muramate + H2O <=> ADP + N-Acetylmuramic acid 6-phosphate (R12755, EC 2.7.1.170). Catalysed by anhydro-N-acetylmuramic acid kinase: DRW48_10210.
2. N-Acetylmuramic acid 6-phosphate => N-Acetylmuramate. Reaction R11785.
3. N-Acetylmuramate => N-Acetylmuramic acid alpha-1-phosphate. N-Acetylmuramate + ATP <=> N-Acetylmuramic acid alpha-1-phosphate + ADP (R11024, EC 2.7.1.221). Catalysed by N-acetylmuramate 1-kinase: DRW48_03640.
4. N-Acetylmuramic acid alpha-1-phosphate => UDP-N-acetylmuramate. N-Acetylmuramic acid alpha-1-phosphate + UTP <=> UDP-N-acetylmuramate + Diphosphate (R11025, EC 2.7.7.99). Catalysed by N-acetyl-alpha-D-muramate 1-phosphate uridylyltransferase: DRW48_03635.

Reaction sequence 5 (genes listed for only part of it):
1. alpha-D-Glucose => alpha-D-Glucose 6-phosphate. ATP + alpha-D-Glucose <=> ADP + alpha-D-Glucose 6-phosphate (R01786, EC 2.7.1.2). Catalysed by glucokinase: DRW48_03565.
2. alpha-D-Glucose 6-phosphate <=> D-Glucose 1-phosphate. Reaction R00959.
3. D-Glucose 1-phosphate <=> UDP-glucose. UTP + D-Glucose 1-phosphate <=> Diphosphate + UDP-glucose (R00289, EC 2.7.7.9). Catalysed by UTP--glucose-1-phosphate uridylyltransferase: DRW48_02530.

Further reactions:
* UDP-glucose => UDP-glucuronate. UDP-glucose + H2O + 2 NAD+ <=> UDP-glucuronate + 2 NADH + 2 H+ (R00286, EC 1.1.1.22). Catalysed by UDPglucose 6-dehydrogenase: DRW48_04535.
* UDP-N-acetyl-alpha-D-glucosamine <=> UDP-N-acetyl-D-mannosamine (R00420, EC 5.1.3.14). Catalysed by UDP-N-acetylglucosamine 2-epimerase (non-hydrolysing): DRW48_02410.
* N-Acetyl-D-glucosamine 6-phosphate => D-Glucosamine 6-phosphate. N-Acetyl-D-glucosamine 6-phosphate + H2O <=> D-Glucosamine 6-phosphate + Acetate (R02059, EC 3.5.1.25). Catalysed by N-acetylglucosamine-6-phosphate deacetylase: nagA (DRW48_05895).
* N-Acetyl-D-glucosamine => N-Acetyl-alpha-D-glucosamine 1-phosphate. N-Acetyl-D-glucosamine + ATP <=> N-Acetyl-alpha-D-glucosamine 1-phosphate + ADP (R08968, EC 2.7.1.162, 2.7.1.-). Catalysed by N-acetylmuramate 1-kinase: DRW48_03640.
* D-Glucosamine => D-Glucosamine 6-phosphate. ATP + D-Glucosamine <=> ADP + D-Glucosamine 6-phosphate (R01961, EC 2.7.1.8). Catalysed by glucosamine kinase: DRW48_05905.
* Chitobiose => N-Acetyl-D-glucosamine. Chitobiose + H2O <=> 2 N-Acetyl-D-glucosamine (R00022, EC 3.2.1.52). Catalysed by beta-N-acetylhexosaminidase: DRW48_08850.
* alpha-D-Glucose 6-phosphate <=> beta-D-Fructose 6-phosphate (R02740, EC 5.3.1.9). Catalysed by glucose-6-phosphate isomerase: DRW48_07760.
* alpha-D-Glucose 6-phosphate <=> D-Fructose 6-phosphate (R13199, EC 5.3.1.9). Catalysed by glucose-6-phosphate isomerase: DRW48_07760.
* D-Glucose 1-phosphate => dTDP-glucose. dTTP + D-Glucose 1-phosphate <=> Diphosphate + dTDP-glucose (R02328, EC 2.7.7.24). Catalysed by glucose-1-phosphate thymidylyltransferase: rfbA (DRW48_13015).
* UDP-glucose => UDP-6-sulfoquinovose. UDP-glucose + Sulfite <=> UDP-6-sulfoquinovose + H2O (R05775, EC 3.13.1.1). Catalysed by UDP-sulfoquinovose synthase: DRW48_03475.
* UDP-L-arabinose <=> UDP-L-arabinofuranose (R09009, EC 5.4.99.9). Catalysed by UDP-galactopyranose mutase: glf.
* D-Mannose => D-Mannose 6-phosphate. Protein N(pi)-phospho-L-histidine + D-Mannose <=> Protein histidine + D-Mannose 6-phosphate (R02630, EC 2.7.1.191). Catalysed by mannose PTS system EIIA component: DRW48_06145.
* D-Fructose => D-Fructose 6-phosphate. ATP + D-Fructose <=> ADP + D-Fructose 6-phosphate (R00760, EC 2.7.1.4). Catalysed by fructokinase: DRW48_04885.

This pathway is Amino sugar and nucleotide sugar metabolism - Paracoccus suum.
KEGG pathway pars00520
Class: Metabolism > Glycan biosynthesis and metabolism

Modules complete in this genome:
* UDP-GlcNAc biosynthesis, prokaryotes, Fru-6P => UDP-GlcNAc (M00909)
* UDP-MurNAc biosynthesis, Fru-6P => UDP-MurNAc (M00995)
* UDP-Galf biosynthesis, UDP-Glc => UDP-Galf (M01004)
* GDP-Man biosynthesis, Fru-6P => GDP-Man (M01000)
